Coenzyme metabolism > molybdenum cofactor biosynthesis > precursor Z biosynthesis > cyclic pyranopterin monophosphate synthase (CNX2)
Setaria viridis, MapMan bin assignment (PLAZA 5.0)

Identifier: 7.1.1.1
Parent bin: Coenzyme metabolism > molybdenum cofactor biosynthesis > precursor Z biosynthesis

Genes assigned to this bin (1):
- LOC117861029 (GTP 3',8-cyclase, mitochondrial)
